RNA processing > RNA modification > mRNA methylation > adenosine N6-methylation > adenosine N6-methyltransferase complex > regulatory component VIR
Ceratophyllum demersum, MapMan bin assignment (PLAZA 5.0)

Identifier: 16.5.8.1.1.4
Parent bin: RNA processing > RNA modification > mRNA methylation > adenosine N6-methylation > adenosine N6-methyltransferase complex

Genes assigned to this bin (3):
- CDE04G2111
- CDE04G2905
- CDE07G0138
